Nicotinate and nicotinamide metabolism - Methanosphaerula palustris
KEGG pathway mpl00760
Organism: Methanosphaerula palustris (Prokaryotes > Archaea > Methanobacteriota > Methanosphaerula)
Genes are placed on KEGG's reference pathway by orthology. The organism may not use every step.
Class: Metabolism > Metabolism of cofactors and vitamins

NAD biosynthesis, aspartate => quinolinate => NAD (module M00115, partly present):
(1) L-Aspartate => Iminoaspartate. L-Aspartate + NAD+ <=> Iminoaspartate + NADH + H+ (R07410, EC 1.4.1.21). Catalysed by aspartate dehydrogenase: Mpal_1416, Mpal_2777. Alternatively: L-Aspartate + NADP+ <=> Iminoaspartate + NADPH + H+ (R07407, EC 1.4.1.21). Catalysed by aspartate dehydrogenase: Mpal_1416, Mpal_2777.
(2) Iminoaspartate => Quinolinate. Quinolinate + 2 H2O + Orthophosphate <=> Iminoaspartate + Glycerone phosphate (R04292, EC 2.5.1.72). Catalysed by quinolinate synthase: Mpal_1212.
(3) Quinolinate => Nicotinate D-ribonucleotide. Nicotinate D-ribonucleotide + Diphosphate + CO2 <=> Quinolinate + 5-Phospho-alpha-D-ribose 1-diphosphate (R03348, EC 2.4.2.19). Catalysed by nicotinate-nucleotide pyrophosphorylase (carboxylating): Mpal_2778.
(4) Nicotinate D-ribonucleotide <=> Deamino-NAD+. ATP + Nicotinate D-ribonucleotide <=> Diphosphate + Deamino-NAD+ (R03005, EC 2.7.7.1). Catalysed by nicotinamide-nucleotide adenylyltransferase: Mpal_2201.
(5) Deamino-NAD+ => NAD+. ATP + Deamino-NAD+ + Ammonia <=> AMP + Diphosphate + NAD+ (R00189, EC 6.3.1.5). Catalysed by NAD+ synthase: Mpal_1197.

Further reactions:
Nicotinate D-ribonucleotide => Nicotinate D-ribonucleoside. Nicotinate D-ribonucleotide + H2O <=> Nicotinate D-ribonucleoside + Orthophosphate (R03346, EC 3.1.3.5). Catalysed by 5'-nucleotidase: Mpal_0860, Mpal_0875; 5'/3'-nucleotidase: Mpal_0582.
Deamino-NAD+ => Nicotinate D-ribonucleotide. Deamino-NAD+ + H2O <=> AMP + Nicotinate D-ribonucleotide (R03004, EC 3.6.1.22). Catalysed by NAD+ diphosphatase: Mpal_0796.
NAD+ => Nicotinamide D-ribonucleotide. NAD+ + H2O <=> AMP + Nicotinamide D-ribonucleotide (R00103, EC 3.6.1.22). Catalysed by NAD+ diphosphatase: Mpal_0796.
Nicotinamide D-ribonucleotide <=> NAD+. ATP + Nicotinamide D-ribonucleotide <=> Diphosphate + NAD+ (R00137, EC 2.7.7.1). Catalysed by nicotinamide-nucleotide adenylyltransferase: Mpal_2201.
NAD+ => NADP+. ATP + NAD+ <=> ADP + NADP+ (R00104, EC 2.7.1.23). Catalysed by NAD+ kinase: Mpal_2339.
Nicotinamide D-ribonucleotide => Nicotinamide-beta-riboside. Nicotinamide D-ribonucleotide + H2O <=> Nicotinamide-beta-riboside + Orthophosphate (R02323, EC 3.1.3.5). Catalysed by 5'-nucleotidase: Mpal_0860, Mpal_0875; 5'/3'-nucleotidase: Mpal_0582.

Compounds on the reference map, across all species:
NAD+; NADP+; Pyruvate; Succinate; L-Aspartate; Glycerone phosphate; Fumarate; Nicotinamide; Propanoate; Succinate semialdehyde; Nicotinate; 4-Aminobutanoate; Nicotinamide D-ribonucleotide; Nicotine; Deamino-NAD+; 2,3-Dimethylmaleate; 6-Hydroxynicotinate; (S)-6-Hydroxynicotine; 2,5-Dihydroxypyridine; Nicotinate D-ribonucleotide; 6-Hydroxypseudooxynicotine; Maleic acid; Maleamate; Methylitaconate; 1-Methylnicotinamide; 2-Methyleneglutarate; (R)-6-Hydroxynicotine; 2,6-Dihydroxypyridine; Nicotinamide-beta-riboside; 2,3,6-Trihydroxypyridine; (2R,3S)-2,3-Dimethylmalate; Quinolinate; 6-Oxo-1,4,5,6-tetrahydronicotinate; Nicotinurate; Iminoaspartate; Nicotinate D-ribonucleoside; N1-Methyl-2-pyridone-5-carboxamide; N1-Methyl-4-pyridone-5-carboxamide; 1-Methylpyrrolinium; 2,6-Dihydroxynicotinate; 2,6-Dihydroxypseudooxynicotine; 4-Methylaminobutyrate; 2,6-Dihydroxy-N-methylmyosmine; Blue pigment; 2-Formylglutarate; (R)-Nicotine; (S)-2-(Hydroxymethyl)glutarate; N-Formylmaleamic acid; 4-Oxo-1-(3-pyridyl)-1-butanone; 3-Succinoylpyridine; 6-Hydroxy-3-succinoylpyridine; Pseudooxynicotine; 3,3'-Bipyridine-2,2',5,5',6,6'-hexol; 5-(N-Methyl-4,5-dihydro-1H-pyrrol-2-yl)pyridin-2-ol; N-Methylmyosmine

Related pathways:
Citrate cycle (TCA cycle); Alanine, aspartate and glutamate metabolism; Tryptophan metabolism; Pyruvate metabolism; C5-Branched dibasic acid metabolism
